L-isoleucine biosynthesis in Leptospira jelokensis

Class: Amino-acid biosynthesis. Proteins placed by automatic annotation (unreviewed entries).

Sub-pathway: 2-oxobutanoate from L-threonine
Step 1 of 1: threonine ammonia-lyase (EC 4.3.1.19). Genes: ilvA (EHQ62_04070, A0A4Z1AAS3)
  L-threonine = 2-oxobutanoate + NH4(+) [RHEA:22108]

Sub-pathway: L-isoleucine from 2-oxobutanoate
Step 1 of 4: acetolactate synthase (EC 2.2.1.6). Genes: ilvB (EHQ62_16080, A0A4Z0ZWJ1), ilvB (EHQ62_01595, A0A4Z0ZWY6), ilvN (EHQ62_01590, A0A4Z1A3X9)
  2 pyruvate + H(+) = (2S)-2-acetolactate + CO2 [RHEA:25249]
Step 2 of 4: ketol-acid reductoisomerase (NADP(+)) (EC 1.1.1.86); ketol-acid reductoisomerase [NAD(P)(+)] (EC 1.1.1.383). Genes: ilvC (EHQ62_16490, A0A4Z0ZX61)
  (2R)-2,3-dihydroxy-3-methylbutanoate + NADP(+) = (2S)-2-acetolactate + NADPH + H(+) [RHEA:22068]
  (2R,3R)-2,3-dihydroxy-3-methylpentanoate + NADP(+) = (S)-2-ethyl-2-hydroxy-3-oxobutanoate + NADPH + H(+) [RHEA:13493]
Step 3 of 4: dihydroxy-acid dehydratase (EC 4.2.1.9). Genes: ilvD (EHQ62_13560, A0A4Z0ZZ55)
  (2R)-2,3-dihydroxy-3-methylbutanoate = 3-methyl-2-oxobutanoate + H2O [RHEA:24809]
  (2R,3R)-2,3-dihydroxy-3-methylpentanoate = (S)-3-methyl-2-oxopentanoate + H2O [RHEA:27694]
Step 4 of 4: branched-chain-amino-acid transaminase (EC 2.6.1.42). Genes: ilvE (EHQ62_12945, A0A4Z0ZT12)
  L-isoleucine + 2-oxoglutarate = (S)-3-methyl-2-oxopentanoate + L-glutamate [RHEA:24801]
  L-valine + 2-oxoglutarate = 3-methyl-2-oxobutanoate + L-glutamate [RHEA:24813]
  L-leucine + 2-oxoglutarate = 4-methyl-2-oxopentanoate + L-glutamate [RHEA:18321]
